Urea cycle in Pterocles gutturalis

Class: Nitrogen metabolism. Proteins placed by automatic annotation (unreviewed entries).

Sub-pathway: (N(omega)-L-arginino)succinate from L-aspartate and L-citrulline
Step 1 of 1: argininosuccinate synthase (EC 6.3.4.5). Genes: N339_06873 (A0A093DN08)
  L-citrulline + L-aspartate + ATP = 2-(N(omega)-L-arginino)succinate + AMP + diphosphate + H(+) [RHEA:10932]

Sub-pathway: L-ornithine and urea from L-arginine
Step 1 of 1: arginase (EC 3.5.3.1). Genes: N339_10223 (A0A093CLU8)
  L-arginine + H2O = urea + L-ornithine [RHEA:20569]
